Protein export - Candidatus Levibacter sp. Uisw_134_01
KEGG pathway levi03060
Organism: Candidatus Levibacter sp. Uisw_134_01 (Prokaryotes > Bacteria > Alphaproteobacteria > Levibacter)
Derived from the reference map by orthology, which does not show that the pathway is active here.
Only part of this genome's gene assignments is listed here.
Class: Genetic Information Processing > Folding, sorting and degradation

Genes
* secG (ABXT66_05255): preprotein translocase subunit SecG [K03075]
